L-methionine biosynthesis via salvage pathway in Pseudofrankia inefficax

Class: Amino-acid biosynthesis. Proteins placed by automatic annotation (unreviewed entries).

Sub-pathway: L-methionine from S-methyl-5-thio-alpha-D-ribose 1-phosphate
Step 1 of 6: S-methyl-5-thioribose-1-phosphate isomerase (EC 5.3.1.23). Genes: mtnA (FraEuI1c_5780, E3IVW2)
  5-(methylsulfanyl)-alpha-D-ribose 1-phosphate = 5-(methylsulfanyl)-D-ribulose 1-phosphate [RHEA:19989]
Step 2 of 6: methylthioribulose 1-phosphate dehydratase (EC 4.2.1.109). Genes: mtnB (FraEuI1c_5781, E3IVW3)
  5-(methylsulfanyl)-D-ribulose 1-phosphate = 5-methylsulfanyl-2,3-dioxopentyl phosphate + H2O [RHEA:15549]
Step 3 of 6: acireductone synthase (EC 3.1.3.77). Genes: mtnC (FraEuI1c_5778, E3IVW0)
  5-methylsulfanyl-2,3-dioxopentyl phosphate + H2O = 1,2-dihydroxy-5-(methylsulfanyl)pent-1-en-3-one + phosphate [RHEA:21700]
Step 5 of 6: acireductone dioxygenase (Fe(2+)-requiring) (EC 1.13.11.54); acireductone dioxygenase (Ni(2+)-requiring) (EC 1.13.11.53). Genes: mtnD (FraEuI1c_5779, E3IVW1)
  1,2-dihydroxy-5-(methylsulfanyl)pent-1-en-3-one + O2 = 4-methylsulfanyl-2-oxobutanoate + formate + 2 H(+) [RHEA:24504]
  1,2-dihydroxy-5-(methylsulfanyl)pent-1-en-3-one + O2 = 3-(methylsulfanyl)propanoate + CO + formate + 2 H(+) [RHEA:14161]
